Bacterial secretion system - Pollutimonas sp. M17
KEGG pathway poll03070
Organism: Pollutimonas sp. M17 (Prokaryotes > Bacteria > Betaproteobacteria > Pollutimonas)
Genes are placed on KEGG's reference pathway by orthology. The organism may not use every step.
Class: Environmental Information Processing > Membrane transport

[Genes]
  OEG81_09700: TolC family outer membrane protein [K12340]
  OEG81_16095: TolC family outer membrane protein [K12340]
  secD (OEG81_13820): protein translocase subunit SecD [K03072]
  secF (OEG81_13825): protein translocase subunit SecF [K03074]
  secE (OEG81_17890): preprotein translocase subunit SecE [K03073]
  secG (OEG81_12550): preprotein translocase subunit SecG [K03075]
  secY (OEG81_17675): preprotein translocase subunit SecY [K03076]
  yajC (OEG81_13815): preprotein translocase subunit YajC [K03210]
  yidC (OEG81_18040): membrane protein insertase YidC [K03217]
  secA (OEG81_04005): preprotein translocase subunit SecA [K03070; EC 7.4.2.8]
  ftsY (OEG81_03345): signal recognition particle-docking protein FtsY [K03110]
  secB (OEG81_16330): protein-export chaperone SecB [K03071]
  ffh (OEG81_14715): signal recognition particle protein [K03106; EC 3.6.5.4]
  tatA (OEG81_00700): Sec-independent protein translocase subunit TatA [K03116]
  tatB (OEG81_00695): Sec-independent protein translocase protein TatB [K03117]
  tatC (OEG81_00690): twin-arginine translocase subunit TatC [K03118]
  OEG81_10605: ATPase, T2SS/T4P/T4SS family
